# Vesicle trafficking > endocytic trafficking > Retromer-mediated protein recycling > Retromer complex > component VPS29

Organism: Solanum lycopersicum
Source: MapMan bin assignment (PLAZA 5.0)

Genes assigned to this bin (1):
- LOC101249720 (vacuolar protein sorting-associated protein 29)

Identifier: 22.4.2.1.2
Parent bin: Vesicle trafficking > endocytic trafficking > Retromer-mediated protein recycling > Retromer complex
